Lipopolysaccharide biosynthesis in Photobacterium sp.
Subsystem of Photobacterium_sp__A22_bc66__testmultiplegenomes_RAST_fbamodel_SEED_model (TheMEMOLab/SalmonMicrobialGenomeAtlas_SMGA), a genome-scale metabolic model of Photobacterium sp.. It holds 20 reactions and 21 genes.
The model file names no subsystems; reactions are grouped by the subsystem or pathway that their identifiers have in BiGG, VMH, KEGG or MetaCyc, so a group may be only a fragment of its pathway.

- H2O + Phosphoenolpyruvate + D-Arabinose5-phosphate -> Phosphate + 3-Deoxy-D-manno-octulosonate8-phosphate in the cytosol_0. phosphoenolpyruvate D arabinose 5 phosphate C 1 carboxyvinyltransferase phosphate hydrolysing 2 carboxy 2 oxoethyl forming (EC 2.5.1.55, 4.1.2.16), encoded by Photobacterium_sp._A22_bc66__testmultiplegenomes.RAST.CDS.1103.
- H2O + 3-Deoxy-D-manno-octulosonate8-phosphate -> Phosphate + KDO in the cytosol_0. 3-Deoxy-D-manno-octulosonate-8-phosphate 8-phosphohydrolase (EC 3.1.3.45), encoded by Photobacterium_sp._A22_bc66__testmultiplegenomes.RAST.CDS.747.
- CTP + KDO -> PPi + H+ + CMP-KDO in the cytosol_0. CTP:3-deoxy-D-manno-octulosonate cytidylyltransferase (EC 2.7.7.38), encoded by Photobacterium_sp._A22_bc66__testmultiplegenomes.RAST.CDS.1586.
- CMP-KDO + KDO-lipid IV(A) <-> CMP + H+ + kdo2-lipid iva in the cytosol_0. CMP 3 deoxy D manno oct 2 ulosonate KDO lipid IVA 3 deoxy D manno oct 2 ulosonate transferase (EC 2.4.99.13), encoded by Photobacterium_sp._A22_bc66__testmultiplegenomes.RAST.CDS.548.
- kdo2-lipid iva + Dodecanoyl-ACP -> Lauroyl-KDO2-lipid IV(A) + ACP in the cytosol_0. Endotoxin Synthesis (lauroyl transferase) (EC 2.3.1.-, 2.3.1.241), encoded by Photobacterium_sp._A22_bc66__testmultiplegenomes.RAST.CDS.4730 or Photobacterium_sp._A22_bc66__testmultiplegenomes.RAST.CDS.2446.
- Lauroyl-KDO2-lipid IV(A) + Myristoyl-ACP -> kdo2-lipid a + ACP in the cytosol_0. Endotoxin Synthesis (myristoyl transferase) (EC 2.3.1.-), encoded by Photobacterium_sp._A22_bc66__testmultiplegenomes.RAST.CDS.556.
- CMP-KDO + Lipid IV(A) <-> CMP + H+ + KDO-lipid IV(A) in the cytosol_0. CMP 3 deoxy D manno oct 2 ulosonate lipid IVA 3 deoxy D manno oct 2 ulosonate transferase (EC 2.4.99.12), encoded by Photobacterium_sp._A22_bc66__testmultiplegenomes.RAST.CDS.548.
- ATP + KDO-lipid IV(A) -> ADP + H+ + 4-O-Phospho-alpha-Kdo-(2->6)-lipid IVA in the cytosol_0. ATP KDO lipid IVA 3 deoxy alpha D manno oct 2 ulopyranose 4 phosphotransferase (EC 2.7.1.166), encoded by Photobacterium_sp._A22_bc66__testmultiplegenomes.RAST.CDS.551.
- Sedoheptulose7-phosphate <-> D-Glycero-D-manno-heptose7-phosphate in the cytosol_0. D glycero beta D manno heptose 7 phosphate aldose ketose isomerase (EC 5.3.1.28), encoded by Photobacterium_sp._A22_bc66__testmultiplegenomes.RAST.CDS.1051.
- ATP + D-Glycero-D-manno-heptose7-phosphate -> ADP + H+ + D-Glycero-D-manno-heptose1-7-bisphosphate in the cytosol_0. ATP D glycero beta D manno heptose 7 phosphate 1 phosphotransferase (EC 2.7.1.167), encoded by Photobacterium_sp._A22_bc66__testmultiplegenomes.RAST.CDS.3529 or Photobacterium_sp._A22_bc66__testmultiplegenomes.RAST.CDS.3529.
- H2O + D-Glycero-D-manno-heptose1-7-bisphosphate -> Phosphate + D-Glycero-D-manno-heptose1-phosphate in the cytosol_0. D glycero beta D manno heptose 1 7 bisphosphate 7 phosphohydrolase (EC 3.1.3.82), encoded by Photobacterium_sp._A22_bc66__testmultiplegenomes.RAST.CDS.1033.
- ATP + D-Glycero-D-manno-heptose1-phosphate -> PPi + ADP-D-glycero-D-manno-heptose in the cytosol_0. ATP D glycero beta D manno heptose 1 phosphate adenylyltransferase (EC 2.7.7.70), encoded by Photobacterium_sp._A22_bc66__testmultiplegenomes.RAST.CDS.3529 or Photobacterium_sp._A22_bc66__testmultiplegenomes.RAST.CDS.3529.
- ADP-D-glycero-D-manno-heptose <-> ADP-L-glycero-D-manno-heptose in the cytosol_0. ADP-D-glycero-D-manno-heptose 6-epimerase (EC 5.1.3.20), encoded by Photobacterium_sp._A22_bc66__testmultiplegenomes.RAST.CDS.557.
- UDP-N-acetylglucosamine + H+ + HMA -> UDP-3-O-(beta-hydroxymyristoyl)-N-acetylglucosamine + ACP in the cytosol_0. 3 Hydroxytetradecanoly acyl carrier protein UDP N acetyl glucosamine 3 O 3 hydroxytetradecanoyltransferase (EC 2.3.1.129), encoded by Photobacterium_sp._A22_bc66__testmultiplegenomes.RAST.CDS.1014 or (Photobacterium_sp._A22_bc66__testmultiplegenomes.RAST.CDS.4594 or Photobacterium_sp._A22_bc66__testmultiplegenomes.RAST.CDS.4595 or Photobacterium_sp._A22_bc66__testmultiplegenomes.RAST.CDS.2829).
- H2O + UDP-3-O-(beta-hydroxymyristoyl)-N-acetylglucosamine <-> Acetate + UDP-3-O-(beta-hydroxymyristoyl)-D-glucosamine in the cytosol_0. UDP 3 O 3R 3 hydroxymyristoyl N acetylglucosamine amidohydrolase (EC 3.5.1.108), encoded by Photobacterium_sp._A22_bc66__testmultiplegenomes.RAST.CDS.789.
- UDP-3-O-(beta-hydroxymyristoyl)-D-glucosamine + HMA -> UDP-2,3-bis(3-hydroxytetradecanoyl)glucosamine + ACP in the cytosol_0. 3R 3 hydroxymyristoyl acyl carrier protein UDP 3 O 3R 3 hydroxymyristoyl alpha D glucosamine N acetyltransferase (EC 2.3.1.191), encoded by Photobacterium_sp._A22_bc66__testmultiplegenomes.RAST.CDS.1012.
- UDP-2,3-bis(3-hydroxytetradecanoyl)glucosamine + Lipid X <-> UDP + Lipid A disaccharide in the cytosol_0. UDP 2 3 bis3 hydroxytetradecanoylglucosamine 2 3 bis 3 hydroxytetradecanoyl alpha D glucosaminyl 1 phosphate 2 3 bis3 hydroxytetradecanoyl glucosaminyltransferase (EC 2.4.1.182), encoded by Photobacterium_sp._A22_bc66__testmultiplegenomes.RAST.CDS.1015.
- ATP + Lipid A disaccharide -> ADP + H+ + Lipid IV(A) in the cytosol_0. ATP 2 3 2 3 tetrakis3 hydroxytetradecanoyl D glucosaminyl beta D 1 6 glucosaminyl alpha phosphate 4 O phosphotransferase (EC 2.7.1.130), encoded by Photobacterium_sp._A22_bc66__testmultiplegenomes.RAST.CDS.1584.
- H2O + UDP-2,3-bis(3-hydroxytetradecanoyl)glucosamine -> 2 H+ + UMP + Lipid X in the cytosol_0. UDP 2 3 bis3R 3 hydroxymyristoyl alpha D glucosamine 2 3 bis3R 3 hydroxymyristoyl beta D glucosaminyl 1 phosphate phosphohydrolase (EC 3.6.1.54), encoded by Photobacterium_sp._A22_bc66__testmultiplegenomes.RAST.CDS.2934.
- Sedoheptulose7-phosphate <-> (5R)-5-[(1R)-1-hydroxy-2-(phosphonatooxy)ethyl]-alpha-D-lyxopyranose in the cytosol_0. D-glycero-alpha-D-manno-heptose 7-phosphate aldose-ketose-isomerase (EC 5.3.1.28), encoded by Photobacterium_sp._A22_bc66__testmultiplegenomes.RAST.CDS.1051.

Genes: Photobacterium_sp._A22_bc66__testmultiplegenomes.RAST.CDS.1584, Photobacterium_sp._A22_bc66__testmultiplegenomes.RAST.CDS.1103, Photobacterium_sp._A22_bc66__testmultiplegenomes.RAST.CDS.3529, Photobacterium_sp._A22_bc66__testmultiplegenomes.RAST.CDS.747, Photobacterium_sp._A22_bc66__testmultiplegenomes.RAST.CDS.1033, Photobacterium_sp._A22_bc66__testmultiplegenomes.RAST.CDS.1015, Photobacterium_sp._A22_bc66__testmultiplegenomes.RAST.CDS.556, Photobacterium_sp._A22_bc66__testmultiplegenomes.RAST.CDS.1012, Photobacterium_sp._A22_bc66__testmultiplegenomes.RAST.CDS.1051, Photobacterium_sp._A22_bc66__testmultiplegenomes.RAST.CDS.789, Photobacterium_sp._A22_bc66__testmultiplegenomes.RAST.CDS.1586, Photobacterium_sp._A22_bc66__testmultiplegenomes.RAST.CDS.4730, Photobacterium_sp._A22_bc66__testmultiplegenomes.RAST.CDS.2446, Photobacterium_sp._A22_bc66__testmultiplegenomes.RAST.CDS.548, Photobacterium_sp._A22_bc66__testmultiplegenomes.RAST.CDS.1014, Photobacterium_sp._A22_bc66__testmultiplegenomes.RAST.CDS.4594, Photobacterium_sp._A22_bc66__testmultiplegenomes.RAST.CDS.4595, Photobacterium_sp._A22_bc66__testmultiplegenomes.RAST.CDS.2829, Photobacterium_sp._A22_bc66__testmultiplegenomes.RAST.CDS.2934, Photobacterium_sp._A22_bc66__testmultiplegenomes.RAST.CDS.557, Photobacterium_sp._A22_bc66__testmultiplegenomes.RAST.CDS.551